3',5'-cyclic AMP degradation in Poecilia reticulata

Class: Purine metabolism. Proteins placed by automatic annotation (unreviewed entries).

Sub-pathway: AMP from 3',5'-cyclic AMP
Step 1 of 1: 3',5'-cyclic-AMP phosphodiesterase (EC 3.1.4.53). Genes: ENSPREG00000000139.1 (A0A3P9MS11), PDE4B (A0A3P9ND34), ENSPREG00000006925.1 (A0A3P9NKS7), ENSPREG00000009655.1 (A0A3P9NXT2), ENSPREG00000009789.1 (A0A3P9NY05), ENSPREG00000011477.1 (A0A3P9P5M2), ENSPREG00000017755.1 (A0A3P9PWU4)
  3',5'-cyclic AMP + H2O = AMP + H(+) [RHEA:25277]

Not placed at a step:
Other members. Genes: ENSPREG00000018782.1 (A0A3P9Q0V4), ENSPREG00000018974.1 (A0A3P9Q1S5)
